Organism: Tarenaya hassleriana
Source: MapMan bin assignment (PLAZA 5.0)

Genes assigned to this bin (2):
- THA.LOC104816341
- THA.LOC104826908

MapMan bin: Nucleotide metabolism > purines > salvage pathway > adenosine kinase
Identifier: 6.1.3.3
Parent bin: Nucleotide metabolism > purines > salvage pathway
